Tetrahydrofolate biosynthesis II

Organism: Triticum spelta subsp. spelta
Source: Plant Reactome R-TSP-1119523; GO: tetrahydrofolate biosynthetic process (GO:0046654)

Inferred computationally, by protein orthology, from the curated rice pathway; names of forms and residue numbers follow that pathway's proteins.

Parent pathway: Cofactor biosyntheses

Steps, following the curated links (steps without a link are placed after those that make their inputs):

Reaction 1: dihydroneopterin aldolase
Reaction: dihydroneopterin → glycolaldehyde + 6-hydroxymethyl-dihydropterin
Takes place in: cytosol
Catalyst: Homologues of dihydroneopterin aldolase (LOC_OS08G44210.1), dihydroneopterin aldolase activity (EC 4.1.2.25)
Where:
  dihydroneopterin = 7,8-dihydroneopterin
  Homologues of dihydroneopterin aldolase (LOC_OS08G44210.1) = any of TraesTSP1A01G054600, TraesTSP7D01G305300, TraesTSP1D01G055100, TraesTSP1B01G060600, TraesTSP7A01G299400, TraesTSP7B01G194800
Followed by: step 2

Reaction 2: 2-amino-4-hydroxy-6-hydroxymethyldihydropteridine pyrophosphokinase
Reaction: 6-hydroxymethyl-dihydropterin + ATP → 2-amino-4-hydroxy-6-hydroxymethyl-7,8-dihydropteridine diphosphate + AMP
Takes place in: cytosol
Catalyst: 2-amino-4-hydroxy-6-hydroxymethyldihydropteridine diphosphokinase, 2-amino-4-hydroxy-6-hydroxymethyldihydropteridine diphosphokinase activity (EC 2.7.6.3)
Where:
  2-amino-4-hydroxy-6-hydroxymethyl-7,8-dihydropteridine diphosphate = (2-amino-4-hydroxy-7,8-dihydropteridin-6-yl)methyl trihydrogen diphosphate
  2-amino-4-hydroxy-6-hydroxymethyldihydropteridine diphosphokinase = any of Homologues of folic acid synthesis protein (LOC_OS07G42632.1), Homologues of OsFBX395 - F-box domain containing protein (LOC_OS11G03680.1)
  Homologues of folic acid synthesis protein (LOC_OS07G42632.1) = any of TraesTSP2B01G212400, TraesTSP2D01G197700, TraesTSP2A01G181400
  Homologues of OsFBX395 - F-box domain containing protein (LOC_OS11G03680.1) = any of TraesTSP4D01G248300, TraesTSP4D01G248400, TraesTSP4B01G248500, TraesTSP4B01G248600
Followed by: step 3

Reaction 3: Dihydropteroate synthase
Reaction: ABENZ + 2-amino-4-hydroxy-6-hydroxymethyl-7,8-dihydropteridine diphosphate → 7,8-dihydropteroate + PPi
Takes place in: cytosol
Catalyst: dihydropteroate synthase, dihydropteroate synthase activity (EC 2.5.1.15)
Where:
  ABENZ = 4-aminobenzoic acid
  7,8-dihydropteroate = 7,8-dihydropteroic acid
  dihydropteroate synthase = any of Homologues of folic acid synthesis protein (LOC_OS07G42632.1), Homologues of vacuolar protein-sorting protein bro1 (LOC_OS10G35250.1)
  Homologues of vacuolar protein-sorting protein bro1 (LOC_OS10G35250.1) = any of TraesTSP1A01G185500, TraesTSP1D01G170300, TraesTSP1B01G190000, TraesTSP1A01G196000, TraesTSP1D01G182300

Reaction 4: dihydrofolate reductase
Reaction: DHF + NADPH + H+ → NADP+ + THF
Takes place in: cytosol
Catalyst: Homologues of bifunctional dihydrofolate reductase-thymidylate synthase (LOC_OS12G26060.1), dihydrofolate reductase activity (EC 1.5.1.3)
Where:
  DHF = dihydrofolate(2-)
  THF = (6S)-5,6,7,8-tetrahydrofolate(2-)
  Homologues of bifunctional dihydrofolate reductase-thymidylate synthase (LOC_OS12G26060.1) = any of TraesTSP2A01G557100, TraesTSP2B01G588300, TraesTSP2D01G569000
Followed by: step 6, step 5
Leads on, in another pathway, to: Glycine hydroxymethyltransferase (in Glycine biosynthesis I); Glycine hydroxymethyltransferase II (in Folate polyglutamylation I)

Reaction 5: tetrahydrofolate synthase
Reaction: ATP + L-Glu + THF → ADP + Pi + THF-L-glutamate
Takes place in: cytosol
Catalyst: tetrahydrofolate synthase, tetrahydrofolylpolyglutamate synthase activity (EC 6.3.2.17)
Where:
  L-Glu = L-glutamate(1-)
  THF-L-glutamate = 5,6,7,8-tetrahydrofolyl-L-glutamic acid
  tetrahydrofolate synthase = any of Homologues of folylpolyglutamate synthetase (LOC_OS10G35940.1), Homologues of folylpolyglutamate synthase (LOC_OS03G02030.1), Homologues of Mur ligase family protein (LOC_OS10G40130.1)
  Homologues of folylpolyglutamate synthetase (LOC_OS10G35940.1) = any of TraesTSP1A01G195300, TraesTSP1D01G186400, TraesTSP1B01G200600
  Homologues of folylpolyglutamate synthase (LOC_OS03G02030.1) = any of TraesTSP4D01G408500, TraesTSP5A01G586100, TraesTSP4B01G421800
  Homologues of Mur ligase family protein (LOC_OS10G40130.1) = any of TraesTSP1D01G235300, TraesTSP1B01G235200, TraesTSP1A01G231900

Reaction 6: folylpolyglutamate synthetase
Reaction: ATP + a tetrahydrofolate polyglutamate + L-Glu → ADP + Pi + a tetrahydrofolate polyglutamate
Takes place in: cytosol
Catalyst: tetrahydrofolate synthase, tetrahydrofolylpolyglutamate synthase activity (EC 6.3.2.17)
Follows, from another pathway: Glycine hydroxymethyltransferase (in Glycine biosynthesis I)

Reaction 7: an N10-formyl-tetrahydrofolate+ADP+phosphate->a tetrahydrofolate polyglutamate+ATP+formate
Reaction: an N10-formyl-tetrahydrofolate + ADP + Pi → a tetrahydrofolate polyglutamate + ATP + HCOOH
Takes place in: cytosol
Catalyst: Homologues of formate--tetrahydrofolate ligase (LOC_OS09G27420.1)
Where:
  HCOOH = formate
  Homologues of formate--tetrahydrofolate ligase (LOC_OS09G27420.1) = any of TraesTSP5B01G250800, TraesTSP5A01G243500, TraesTSP5D01G254200

Members (33): TraesTSP1A01G054600, TraesTSP1A01G185500, TraesTSP1A01G195300, TraesTSP1A01G196000, TraesTSP1A01G231900, TraesTSP1B01G060600, TraesTSP1B01G190000, TraesTSP1B01G200600, TraesTSP1B01G235200, TraesTSP1D01G055100, TraesTSP1D01G170300, TraesTSP1D01G182300, TraesTSP1D01G186400, TraesTSP1D01G235300, TraesTSP2A01G181400, TraesTSP2A01G557100, TraesTSP2B01G212400, TraesTSP2B01G588300, TraesTSP2D01G197700, TraesTSP2D01G569000, TraesTSP4B01G248500, TraesTSP4B01G248600, TraesTSP4B01G421800, TraesTSP4D01G248300, TraesTSP4D01G248400, TraesTSP4D01G408500, TraesTSP5A01G243500, TraesTSP5A01G586100, TraesTSP5B01G250800, TraesTSP5D01G254200, TraesTSP7A01G299400, TraesTSP7B01G194800, TraesTSP7D01G305300